Tetrahydrofolate interconversion in Parafrankia irregularis

Class: One-carbon metabolism. Proteins placed by automatic annotation (unreviewed entries).

Member: glycine hydroxymethyltransferase (EC 2.1.2.1). Genes: glyA (Ga0074812_10825, A0A0S4QLM5), glyA (Ga0074812_11638, A0A0S4QS08)
  (6R)-5,10-methylene-5,6,7,8-tetrahydrofolate + glycine + H2O = (6S)-5,6,7,8-tetrahydrofolate + L-serine [RHEA:15481]
Member: methylenetetrahydrofolate reductase (NADH) (EC 1.5.1.54); methylenetetrahydrofolate reductase [NAD(P)H] (EC 1.5.1.20). Genes: Ga0074812_10610 (A0A0S4QJQ6)
  (6S)-5-methyl-5,6,7,8-tetrahydrofolate + NAD(+) = (6R)-5,10-methylene-5,6,7,8-tetrahydrofolate + NADH + H(+) [RHEA:19821]
Member: methenyltetrahydrofolate cyclohydrolase (EC 3.5.4.9); methylenetetrahydrofolate dehydrogenase (NADP(+)) (EC 1.5.1.5). Genes: folD (Ga0074812_107255, A0A0S4QLH7)
  (6R)-5,10-methenyltetrahydrofolate + H2O = (6R)-10-formyltetrahydrofolate + H(+) [RHEA:23700]
  (6R)-5,10-methylene-5,6,7,8-tetrahydrofolate + NADP(+) = (6R)-5,10-methenyltetrahydrofolate + NADPH [RHEA:22812]
Other members. Genes: Ga0074812_10754 (A0A0S4QNW9)
